Galactose metabolism in Rhodococcus triatomae

Class: Carbohydrate metabolism. Proteins placed by automatic annotation (unreviewed entries).

Member: UDP-glucose 4-epimerase (EC 5.1.3.2). Genes: SAMN05444695_11050 (A0A1G8MRX8)
  UDP-alpha-D-glucose = UDP-alpha-D-galactose [RHEA:22168]
